A KEGG organism pathway
Organism: Acinetobacter tibetensis (Prokaryotes > Bacteria > other Gammaproteobacteria > Acinetobacter)
Genes are placed on KEGG's reference pathway by orthology. The organism may not use every step.

Reactions:
Propanoyl-CoA <=> Propenoyl-CoA. Electron-transferring flavoprotein + Propanoyl-CoA <=> Reduced electron-transferring flavoprotein + Propenoyl-CoA (R04432, EC 1.3.8.1). Catalysed by butyryl-CoA dehydrogenase: M5E07_00905.
Propenoyl-CoA <=> 3-Hydroxypropionyl-CoA. 3-Hydroxypropionyl-CoA <=> Propenoyl-CoA + H2O (R03045, EC 4.2.1.17). Catalysed by enoyl-CoA hydratase: M5E07_00910, M5E07_03780; 3-hydroxyacyl-CoA dehydrogenase / enoyl-CoA hydratase / 3-hydroxybutyryl-CoA epimerase: M5E07_13190; 3-hydroxyacyl-CoA dehydrogenase / enoyl-CoA hydratase / 3-hydroxybutyryl-CoA epimerase / enoyl-CoA isomerase: fadB (M5E07_14725).
3-Oxopropanoate => Acetyl-CoA. 3-Oxopropanoate + CoA + NAD+ <=> Acetyl-CoA + CO2 + NADH + H+ (R00705, EC 1.2.1.18, 1.2.1.27). Catalysed by malonate-semialdehyde dehydrogenase (acetylating) / methylmalonate-semialdehyde dehydrogenase: M5E07_00890.
3-Oxopropanoate => Acetyl-CoA. 3-Oxopropanoate + CoA + NADP+ <=> Acetyl-CoA + CO2 + NADPH + H+ (R00706, EC 1.2.1.18). Catalysed by malonate-semialdehyde dehydrogenase (acetylating) / methylmalonate-semialdehyde dehydrogenase: M5E07_00890.
beta-Alanine <=> 3-Oxopropanoate. beta-Alanine + 2-Oxoglutarate <=> 3-Oxopropanoate + L-Glutamate (R00908, EC 2.6.1.19). Catalysed by 4-aminobutyrate aminotransferase: gabT (M5E07_00820).
beta-Alanine => Pantothenate. ATP + (R)-Pantoate + beta-Alanine <=> AMP + Diphosphate + Pantothenate (R02473, EC 6.3.2.1). Catalysed by pantoate--beta-alanine ligase: panC (M5E07_02800).
L-Aspartate => beta-Alanine. L-Aspartate <=> beta-Alanine + CO2 (R00489, EC 4.1.1.11). Catalysed by aspartate 1-decarboxylase: M5E07_11975.
1,3-Diaminopropane => 3-Aminopropanal. 1,3-Diaminopropane + Oxygen + H2O <=> 3-Aminopropanal + Ammonia + Hydrogen peroxide (R03139, EC 1.4.3.21). Catalysed by primary-amine oxidase: tynA (M5E07_11780).

This pathway is beta-Alanine metabolism - Acinetobacter tibetensis.
KEGG pathway atz00410
Class: Metabolism > Metabolism of other amino acids
